# 2-Oxopent-4-enoate Metabolism (SMP0465419, PW484766)

Organism: Desulfovibrio piger ATCC 29098
Category: Metabolite Pathway / Metabolic
Propagated by homology from SMP0001904

## Summary
The pathway starts with trans-cinnamate interacting with a hydrogen ion, an oxygen molecule, and a NADH through a cinnamate dioxygenase resulting in a NAD and a cis-3-(3-Carboxyethenyl)-3,5-cyclohexadiene-1,2-diol which then interact together through a 2,3-dihydroxy-2,3-dihydrophenylpropionate dehydrogenase resulting in the release of a hydrogen ion, an NADH molecule and a 2,3 dihydroxy-trans-cinnamate. The second way by which the 2,3 dihydroxy-trans-cinnamate is acquired is through a 3-hydroxy-trans-cinnamate interacting with a hydrogen ion, a NADH and an oxygen molecule through a 3-(3-hydroxyphenyl)propionate 2-hydroxylase resulting in the release of a NAD molecule, a water molecule and a 2,3-dihydroxy-trans-cinnamate. The compound 2,3 dihydroxy-trans-cinnamate then interacts with an oxygen molecule through a 2,3-dihydroxyphenylpropionate 1,2-dioxygenase resulting in a hydrogen ion and a 2-hydroxy-6-oxonona-2,4,7-triene-1,9-dioate. The latter compound then interacts with a water molecule through a 2-hydroxy-6-oxononatrienedioate hydrolase resulting in a release of a hydrogen ion, a fumarate molecule and (2Z)-2-hydroxypenta-2,4-dienoate. The latter compound reacts spontaneously to isomerize into a 2-oxopent-4-enoate. This compound is then hydrated through a 2-oxopent-4-enoate hydratase resulting in a 4-hydroxy-2-oxopentanoate. This compound then interacts with a 4-hydroxy-2-ketovalerate aldolase resulting in the release of a pyruvate, and an acetaldehyde. The acetaldehyde then interacts with a coenzyme A and a NAD molecule through a acetaldehyde dehydrogenase resulting in a hydrogen ion, a NADH and an acetyl-coa which can be incorporated into the TCA cycle

## Reactions among these elements
1. (2Z)-2-hydroxypenta-2,4-dienoate => 2-oxopent-4-enoate
2. 2-Hydroxy-2,4-pentadienoate => 2-oxopent-4-enoate

## Proteins
Homoserine dehydrogenase; Oxidoreductase; 2-isopropylmalate synthase; Thioredoxin reductase

## Genes in the diagram
DESPIG_01709, DESPIG_01624, DESPIG_01899, DESPIG_02169, DESPIG_02214, DESPIG_01475, DESPIG_00055, DESPIG_00806, leuA, DESPIG_00511, trxB

## Compounds and other labels in the diagram
(2Z)-2-hydroxypenta-2,4-dienoate; 2-Hydroxy-2,4-pentadienoate; 2-Hydroxy-3-(4-hydroxyphenyl)propenoic acid; 2-Hydroxy-6-ketononadienedicarboxylate; 2-Hydroxy-6-ketononatrienedioate; 2-oxopent-4-enoate; 3-(2,3-dihydroxyphenyl)propanoate; 3-(3-Hydroxyphenyl)propanoic acid; 4-hydroxy-2-oxopentanoate; Acetaldehyde; Acetyl-CoA; Chorismate; cis-3-(3-Carboxyethenyl)-3,5-cyclohexadiene-1,2-diol; Coenzyme A; Disulfide ; Fumaric acid; Hydrogen Ion; m-Coumaric acid; NAD; NADH; NAD  H+; Oxygen; Phosphonate; Protein; Pyridine; Pyruvic acid; Succinic acid; trans-Cinnamic acid; Water